L-lysine biosynthesis via DAP pathway in Tindallia magadiensis

Class: Amino-acid biosynthesis. Proteins placed by automatic annotation (unreviewed entries).

Sub-pathway: (S)-tetrahydrodipicolinate from L-aspartate
Step 1 of 4: aspartate kinase (EC 2.7.2.4). Genes: SAMN05192551_101446 (A0A1I3AWD3), SAMN05192551_10445 (A0A1I3DP35), SAMN05192551_10711 (A0A1I3FS81)
  L-aspartate + ATP = 4-phospho-L-aspartate + ADP [RHEA:23776]
Step 2 of 4: aspartate-semialdehyde dehydrogenase (EC 1.2.1.11). Genes: asd (SAMN05192551_101450, A0A1I3AWU6)
  L-aspartate 4-semialdehyde + phosphate + NADP(+) = 4-phospho-L-aspartate + NADPH + H(+) [RHEA:24284]
Step 3 of 4: 4-hydroxy-tetrahydrodipicolinate synthase (EC 4.3.3.7). Genes: dapA (SAMN05192551_101449, A0A1I3AXG1)
  L-aspartate 4-semialdehyde + pyruvate = (2S,4S)-4-hydroxy-2,3,4,5-tetrahydrodipicolinate + H2O + H(+) [RHEA:34171]
Step 4 of 4: 4-hydroxy-tetrahydrodipicolinate reductase (EC 1.17.1.8). Genes: dapB (SAMN05192551_101448, A0A1I3AXL2)
  (S)-2,3,4,5-tetrahydrodipicolinate + NAD(+) + H2O = (2S,4S)-4-hydroxy-2,3,4,5-tetrahydrodipicolinate + NADH + H(+) [RHEA:35323]
  (S)-2,3,4,5-tetrahydrodipicolinate + NADP(+) + H2O = (2S,4S)-4-hydroxy-2,3,4,5-tetrahydrodipicolinate + NADPH + H(+) [RHEA:35331]

Sub-pathway: DL-2,6-diaminopimelate from LL-2,6-diaminopimelate
Step 1 of 1: diaminopimelate epimerase (EC 5.1.1.7). Genes: dapF (SAMN05192551_101312, A0A1I3AMM0)
  (2S,6S)-2,6-diaminopimelate = meso-2,6-diaminopimelate [RHEA:15393]

Sub-pathway: L-lysine from DL-2,6-diaminopimelate
Step 1 of 1: diaminopimelate decarboxylase (EC 4.1.1.20). Genes: lysA (SAMN05192551_10982, A0A1I3GKQ7)
  meso-2,6-diaminopimelate + H(+) = L-lysine + CO2 [RHEA:15101]
